Pathway: Galactose metabolism - Lacunisphaera limnophila
KEGG pathway obg00052
Organism: Lacunisphaera limnophila (Prokaryotes > Bacteria > Verrucomicrobiota > Lacunisphaera)
Derived from the reference map by orthology, which does not show that the pathway is active here.
Class: Metabolism > Carbohydrate metabolism

## Galactose degradation, Leloir pathway, galactose => alpha-D-glucose-1P (module M00632, partly present)
1. D-Galactose <=> alpha-D-Galactose (R10619, EC 5.1.3.3). Catalysed by aldose 1-epimerase: mro (Verru16b_00596).
2. alpha-D-Galactose => alpha-D-Galactose 1-phosphate. ATP + alpha-D-Galactose <=> ADP + alpha-D-Galactose 1-phosphate (R01092, EC 2.7.1.6). Catalysed by galactokinase: galK (Verru16b_01443).
3. alpha-D-Galactose 1-phosphate + UDP-glucose <=> UDP-alpha-D-galactose + D-Glucose 1-phosphate. Reaction R00955. No gene is listed for this step.
4. UDP-alpha-D-galactose <=> UDP-glucose. UDP-glucose <=> UDP-alpha-D-galactose (R00291, EC 5.1.3.2). Catalysed by UDP-glucose 4-epimerase: galE_2 (Verru16b_02919), fcf1_1 (Verru16b_02040), fcf1_2 (Verru16b_02051), strE_1 (Verru16b_02001).

## Further reactions
- D-Tagatose 6-phosphate <=> D-Tagatose 1,6-bisphosphate. D-Tagatose 6-phosphate + ATP <=> D-Tagatose 1,6-bisphosphate + ADP (R03236, EC 2.7.1.11). Catalysed by ATP-dependent phosphofructokinase / diphosphate-dependent phosphofructokinase: pfp_1 (Verru16b_01237).
- Lactose => alpha-D-Glucose + D-Galactose. Lactose + H2O <=> alpha-D-Glucose + D-Galactose (R01678, EC 3.2.1.23). Catalysed by beta-galactosidase: lacZ_5 (Verru16b_02762), yesZ (Verru16b_01315), lacZ_1 (Verru16b_00996), lacZ_3 (Verru16b_01648), lacZ_4 (Verru16b_02676).
- alpha-D-Glucose <=> alpha-D-Glucose 6-phosphate. ATP + alpha-D-Glucose <=> ADP + alpha-D-Glucose 6-phosphate (R01786, EC 2.7.1.2). Catalysed by glucokinase: glcK (Verru16b_02309).
- Galactan => D-Galactose. Galactan + H2O <=> D-Galactose + Galactan (R01105, EC 3.2.1.23). Catalysed by beta-galactosidase: lacZ_5, yesZ, lacZ_1, lacZ_3, lacZ_4; beta-galactosidase: bgaB (Verru16b_01382).
- alpha-D-Galactosyl-(1->3)-1D-myo-inositol <=> D-Galactose + myo-Inositol. alpha-D-Galactosyl-(1->3)-1D-myo-inositol + H2O <=> myo-Inositol + D-Galactose (R01194, EC 3.2.1.22). Catalysed by alpha-galactosidase: agaA (Verru16b_02656).
- Raffinose => Sucrose. Raffinose + H2O <=> D-Galactose + Sucrose (R01103, EC 3.2.1.22). Catalysed by alpha-galactosidase: agaA.
- Sucrose => D-Glucose + D-Fructose. Sucrose + H2O <=> D-Fructose + D-Glucose (R00801, EC 3.2.1.20). Catalysed by alpha-glucosidase: Verru16b_00267.
- Melibiose => D-Galactose + D-Glucose. Melibiose + H2O <=> D-Galactose + D-Glucose (R01101, EC 3.2.1.22). Catalysed by alpha-galactosidase: agaA.
- Stachyose => D-Galactose + Raffinose. Stachyose + H2O <=> Raffinose + D-Galactose (R03634, EC 3.2.1.22). Catalysed by alpha-galactosidase: agaA.
- D-Gal alpha 1->6D-Gal alpha 1->6D-Glucose => Melibiose + D-Galactose. D-Gal alpha 1->6D-Gal alpha 1->6D-Glucose + H2O <=> D-Galactose + Melibiose (R05549, EC 3.2.1.22). Catalysed by alpha-galactosidase: agaA.
- D-Glucose 1-phosphate <=> alpha-D-Glucose 6-phosphate (R00959, EC 5.4.2.2). Catalysed by phosphoglucomutase: pgcA (Verru16b_02635).
- 3-beta-D-Galactosyl-sn-glycerol <=> Glycerol + D-Galactose. 3-beta-D-Galactosyl-sn-glycerol + H2O <=> D-Galactose + Glycerol (R01104, EC 3.2.1.22). Catalysed by alpha-galactosidase: agaA.
- Epimelibiose <=> D-Mannose + D-Galactose. Epimelibiose + H2O <=> D-Mannose + D-Galactose (R01329, EC 3.2.1.22). Catalysed by alpha-galactosidase: agaA.
- Melibiitol <=> D-Sorbitol + D-Galactose. Melibiitol + H2O <=> D-Sorbitol + D-Galactose (R02926, EC 3.2.1.22). Catalysed by alpha-galactosidase: agaA.
